DTTP biosynthesis in Streptomyces lonarensis

Class: Pyrimidine metabolism. Proteins placed by automatic annotation (unreviewed entries).

Member: thymidylate synthase (FAD) (EC 2.1.1.148). Genes: thyX (HCN56_13020, A0A7X6D1L2)
  dUMP + (6R)-5,10-methylene-5,6,7,8-tetrahydrofolate + NADPH + H(+) = dTMP + (6S)-5,6,7,8-tetrahydrofolate + NADP(+) [RHEA:29043]
